Organism: Rattus norvegicus (translated from human by orthology)
Evidence: text mining, prediction, high-throughput screens or automatic expansion of pathway diagrams; not curated as such by hand

Text-mined or predicted regulation:
1. A6HC66 regulates transcription of [this gene product] [HTRIdb, PAZAR, DoRothEA confidence D; PMID 19828020]
2. Transcription factors without a cited paper, each regulates transcription of [this gene product]: A0A8I5ZMQ8, Egr1, Ets1, Fos, Tfap2c [PAZAR, DoRothEA confidence D]; A6KCI3, Mynn, Nfya, Zc3h8 [ReMap, DoRothEA confidence D]

Target: A6IJB0
Identifier: A6IJB0